GMP biosynthesis in Chromohalobacter beijerinckii

Class: Purine metabolism. Proteins placed by automatic annotation (unreviewed entries).

Sub-pathway: GMP from XMP (L-Gln route)
Step 1 of 1: GMP synthase (glutamine-hydrolyzing) (EC 6.3.5.2). Genes: guaA (BTW10_11480, A0A1Q8TBN1)
  XMP + L-glutamine + ATP + H2O = GMP + L-glutamate + AMP + diphosphate + 2 H(+) [RHEA:11680]
